A KEGG organism pathway
Organism: Croceibacterium atlanticum (Prokaryotes > Bacteria > Alphaproteobacteria > Croceibacterium)
Projected from a reference pathway through KEGG orthologs, so not all of it need apply to this organism.

Genes
rpsA (WYH_00209): 30S ribosomal protein S1 [K02945]
rpsB (WYH_00839): 30S ribosomal protein S2 [K02967]
rpsC (WYH_00085): 30S ribosomal protein S3 [K02982]
rpsD (WYH_00411): 30S ribosomal protein S4 [K02986]
rpsE (WYH_00096): 30S ribosomal protein S5 [K02988]
rpsF (WYH_00235): 30S ribosomal protein S6 [K02990]
rpsG (WYH_00075): 30S ribosomal protein S7 [K02992]
rpsH (WYH_00093): 30S ribosomal protein S8 [K02994]
rpsI (WYH_02272): 30S ribosomal protein S9 [K02996]
rpsJ (WYH_00078): 30S ribosomal protein S10 [K02946]
rpsK (WYH_00103): 30S ribosomal protein S11 [K02948]
rpsL (WYH_00074): 30S ribosomal protein S12 [K02950]
rpsM (WYH_00102): 30S ribosomal protein S13 [K02952]
rpsN (WYH_00092): 30S ribosomal protein S14 [K02954]
rpsO (WYH_00035): 30S ribosomal protein S15 [K02956]
rpsP (WYH_00216): 30S ribosomal protein S16 [K02959]
rpsQ (WYH_00088): 30S ribosomal protein S17 [K02961]
rpsR (WYH_00234): 30S ribosomal protein S18 [K02963]
rpsS (WYH_00083): 30S ribosomal protein S19 [K02965]
rpsT (WYH_01649): 30S ribosomal protein S20 [K02968]
rpsU (WYH_01426): 30S ribosomal protein S21 [K02970]
rplA (WYH_02857): 50S ribosomal protein L1 [K02863]
rplB (WYH_00082): 50S ribosomal protein L2 [K02886]
rplC (WYH_00079): 50S ribosomal protein L3 [K02906]
rplD (WYH_00080): 50S ribosomal protein L4 [K02926]
rplE (WYH_00091): 50S ribosomal protein L5 [K02931]
rplF (WYH_00094): 50S ribosomal protein L6 [K02933]
rplL (WYH_02629): 50S ribosomal protein L7/L12 [K02935]
rplI (WYH_00233): 50S ribosomal protein L9 [K02939]
rplJ (WYH_02630): 50S ribosomal protein L10 [K02864]
rplK (WYH_02856): 50S ribosomal protein L11 [K02867]
rplM (WYH_02271): 50S ribosomal protein L13 [K02871]
rplN (WYH_00089): 50S ribosomal protein L14 [K02874]
rplO (WYH_00098): 50S ribosomal protein L15 [K02876]
rplP (WYH_00086): 50S ribosomal protein L16 [K02878]
rplQ (WYH_00105): 50S ribosomal protein L17 [K02879]
rplR (WYH_00095): 50S ribosomal protein L18 [K02881]
rplS (WYH_00223): 50S ribosomal protein L19 [K02884]
rplT (WYH_02422): 50S ribosomal protein L20 [K02887]
rplU (WYH_01266): 50S ribosomal protein L21 [K02888]
rplV (WYH_00084): 50S ribosomal protein L22 [K02890]
rplW (WYH_00081): 50S ribosomal protein L23 [K02892]
rplX (WYH_00090): 50S ribosomal protein L24 [K02895]
rplY (WYH_00485): 50S ribosomal protein L25 [K02897]
rpmA (WYH_01265): 50S ribosomal protein L27 [K02899]
rpmB (WYH_02243): 50S ribosomal protein L28 [K02902]
rpmC (WYH_00087): 50S ribosomal protein L29 [K02904]
rpmD (WYH_00097): 50S ribosomal protein L30 [K02907]
rpmE (WYH_00828): 50S ribosomal protein L31 [K02909]
rpmG (WYH_02085): 50S ribosomal protein L33 [K02913]
rpmH (WYH_01667): 50S ribosomal protein L34 [K02914]
rpmI (WYH_02421): 50S ribosomal protein L35 [K02916]
rpmJ (WYH_01713): 50S ribosomal protein L36 [K02919]
WYH_03366: 16S ribosomal RNA [K01977]
WYH_03369: 16S ribosomal RNA [K01977]
WYH_03367: 23S ribosomal RNA [K01980]
WYH_03370: 23S ribosomal RNA [K01980]
WYH_03368: 5S ribosomal RNA [K01985]
WYH_03371: 5S ribosomal RNA [K01985]

The pathway described above: Ribosome - Croceibacterium atlanticum
KEGG pathway aay03010
Class: Genetic Information Processing > Translation
